One subsystem of fwgem Scytosiphon promiscuus MALE, a genome-scale metabolic model of Scytosiphon promiscuus: 7 reactions and 37 genes.

1. 2-Phospho-D-glycerate hydro-lyase
   2-phospho-D-glycerate <=> phosphoenolpyruvate + H2O  (cytosol)
   Genes: (S_promiscuus_M_contig13_2275_1) or (S_promiscuus_M_contig4_12123_1) or (S_promiscuus_M_contig14_2866_1)

2. ATP:pyruvate O2-phosphotransferase
   H+ + phosphoenolpyruvate + ADP => pyruvate + ATP  (cytosol)
   Genes: (S_promiscuus_M_contig14_2867_1) or (S_promiscuus_M_contig5_14930_1) or (S_promiscuus_M_contig3_9101_1) or (S_promiscuus_M_contig42_13280_1)

3. D-Glyceraldehyde-3-phosphate:NAD+ oxidoreductase(phosphorylating)
   D-glyceraldehyde 3-phosphate + phosphate + NAD+ <=> H+ + 3-phospho-D-glyceroyl phosphate + NADH  (cytosol)
   Genes: (S_promiscuus_M_contig22_6363_1) or (S_promiscuus_M_contig5_14657_1) or (S_promiscuus_M_contig62_16767_1) or (S_promiscuus_M_contig18_4263_1) or (S_promiscuus_M_contig22_6542_1) or (S_promiscuus_M_contig32_10142_1) or (S_promiscuus_M_contig31_9842_1) or (S_promiscuus_M_contig62_16767_1 and S_promiscuus_M_contig32_10142_1)

4. ATP:3-phospho-D-glycerate 1-phosphotransferase
   3-phospho-D-glycerate + ATP <=> 3-phospho-D-glyceroyl phosphate + ADP  (cytosol)
   Genes: (S_promiscuus_M_contig19_4481_1) or (S_promiscuus_M_contig36_11152_1) or (S_promiscuus_M_contig19_4571_1) or (S_promiscuus_M_contig23_6772_1) or (S_promiscuus_M_contig2_5305_1) or (S_promiscuus_M_contig34_10779_1) or (S_promiscuus_M_contig22_6421_1) or (S_promiscuus_M_contig4_12654_1) or (S_promiscuus_M_contig19_4571_1 and S_promiscuus_M_contig36_11152_1) or (S_promiscuus_M_contig5_14564_1 and S_promiscuus_M_contig5_14565_1)

5. D-Glucose-6-phosphate:NADP+ 1-oxoreductase
   D-glucopyranose 6-phosphate + NADP+ => H+ + 6-phospho D-glucono-1,5-lactone + NADPH  (cytosol)
   Genes: (S_promiscuus_M_contig5_14440_1) or (S_promiscuus_M_contig5_14449_1) or (S_promiscuus_M_contig42_13219_1) or (S_promiscuus_M_contig13_2171_1) or (S_promiscuus_M_contig5_14440_1 and S_promiscuus_M_contig5_14449_1)

6. 6-Phospho-D-glucono-1,5-lactone lactonohydrolase
   6-phospho D-glucono-1,5-lactone + H2O => H+ + D-gluconate 6-phosphate  (cytosol)
   Genes: S_promiscuus_M_contig8_17986_1

7. 2-Phospho-D-glycerate 2,3-phosphomutase
   2-phospho-D-glycerate <=> 3-phospho-D-glycerate  (cytosol)
   Genes: (S_promiscuus_M_contig9_19121_1) or (S_promiscuus_M_contig1_509_1) or (S_promiscuus_M_contig35_10857_1) or (S_promiscuus_M_contig3_8798_1) or (S_promiscuus_M_contig31_9927_1) or (S_promiscuus_M_contig56_15698_1) or (S_promiscuus_M_contig9_19031_1) or (S_promiscuus_M_contig59_15895_1)

Subsystem: Entner-Doudoroff pathway I